# Prochlorperazine - Dopamine Antagonist Action Pathway (SMP0126629, PW128231)

Organism: Homo sapiens
Category: Metabolite Pathway / Drug Action

## Description
Prochlorperazine is administered orally. It is a phenothiazine derivative, used in the treatment of schizophrenia and anxiety and to relieve severe nausea and vomiting. Dopamine-antagonizing medications such as prochlorperazine are thought to improve psychotic symptoms and states that are caused by an over-production of dopamine, such as schizophrenia, which is theorized to be caused by a hyperdopaminergic state within the limbic system of the brain. Use of the first-generation antipsychotics (including prochlorperazine) is considered effective for the management of the "positive" symptoms of schizophrenia including hallucinations, hearing voices, aggression/hostility, disorganized speech, and psychomotor agitation. However, this class of drugs is also limited by the development of movement disorders induced by dopamine-blockade such as drug-induced parkinsonism, akathisia, dystonia, tardive dyskinesia, as well as other side effects including sedation, weight gain, and prolactin changes. It depresses the chemoreceptor trigger zone and blocking D2 dopamine receptors in the brain. It was shown to also block histaminergic, cholinergic and noradrenergic receptors.

## Reactions among these elements
1. L-Tyrosine => L-Dopa; catalyst: Tyrosine 3-monooxygenase (TH)
2. L-Dopa => Dopamine + Carbon dioxide; catalyst: Aromatic-L-amino-acid decarboxylase (DDC)

## Proteins
D(2) dopamine receptor (DRD2, P14416); Voltage-dependent P/Q-type calcium channel subunit alpha-1A (CACNA1A, O00555); Voltage-dependent L-type calcium channel subunit beta-1 (CACNB1, Q02641); Voltage-dependent calcium channel subunit alpha-2/delta-2 (CACNA2D2, Q9NY47); Sodium-dependent dopamine transporter (SLC6A3, Q01959); Synaptic vesicular amine transporter (SLC18A2, Q05940); Aromatic-L-amino-acid decarboxylase (DDC, P20711); Tyrosine 3-monooxygenase (TH, P07101); Guanine nucleotide-binding protein G(s) subunit alpha isoforms short (GNAS, P63092)

## Compounds and other labels in the diagram
Calcium; Carbon dioxide; Dihydrobiopterin; Dopamine; Guanosine diphosphate; L-Dopa; L-Tyrosine; Oxygen; Prochlorperazine; Pyridoxal 5'-phosphate; Tetrahydrobiopterin; Water

## References
PMID 30137788, PMID 2590185, PMID 1612608, PMID 1540578, PMID 2887169, PMID 2882428, PMID 2888085, PMID 11176968, PMID 10049321, PMID 8898206, PMID 1385409, PMID 1309651, PMID 7916667, PMID 9880589, PMID 10766861, PMID 10762351, PMID 1359373, PMID 1406597, PMID 8302271, PMID 8095030, PMID 8245983